# Fatty acid elongation - Tuber melanosporum
KEGG pathway tml00062
Organism: Tuber melanosporum (Eukaryotes > Fungi > Ascomycetes > Pezizomycetes)
Derived from the reference map by orthology, which does not show that the pathway is active here.
Class: Metabolism > Lipid metabolism

## Reactions
(3S)-3-Hydroxyacyl-CoA <=> trans-2,3-Dehydroacyl-CoA. (3S)-3-Hydroxyacyl-CoA <=> trans-2,3-Dehydroacyl-CoA + H2O (R02685, EC 4.2.1.17). Catalysed by enoyl-CoA hydratase: GSTUM_00004475001.
trans-2,3-Dehydroacyl-CoA => Acyl-CoA. Acyl-CoA + NADP+ <=> trans-2,3-Dehydroacyl-CoA + NADPH + H+ (R07162, EC 1.3.1.38). Catalysed by mitochondrial enoyl-[acyl-carrier protein] reductase / trans-2-enoyl-CoA reductase: GSTUM_00004457001.
(S)-Hydroxyhexanoyl-CoA <=> trans-Hex-2-enoyl-CoA. (S)-Hydroxyhexanoyl-CoA <=> trans-Hex-2-enoyl-CoA + H2O (R04749, EC 4.2.1.17). Catalysed by enoyl-CoA hydratase: GSTUM_00004475001.
trans-Hex-2-enoyl-CoA => Hexanoyl-CoA. trans-Hex-2-enoyl-CoA + NADPH + H+ <=> Hexanoyl-CoA + NADP+ (R06985, EC 1.3.1.38). Catalysed by mitochondrial enoyl-[acyl-carrier protein] reductase / trans-2-enoyl-CoA reductase: GSTUM_00004457001.
(S)-3-Hydroxyoctanoyl-CoA <=> trans-Oct-2-enoyl-CoA. (S)-3-Hydroxyoctanoyl-CoA <=> trans-Oct-2-enoyl-CoA + H2O (R04746, EC 4.2.1.17). Catalysed by enoyl-CoA hydratase: GSTUM_00004475001.
trans-Oct-2-enoyl-CoA => Octanoyl-CoA. Octanoyl-CoA + NADP+ <=> trans-Oct-2-enoyl-CoA + NADPH + H+ (R03776, EC 1.3.1.38). Catalysed by mitochondrial enoyl-[acyl-carrier protein] reductase / trans-2-enoyl-CoA reductase: GSTUM_00004457001.
(S)-Hydroxydecanoyl-CoA <=> trans-Dec-2-enoyl-CoA. (S)-Hydroxydecanoyl-CoA <=> trans-Dec-2-enoyl-CoA + H2O (R04744, EC 4.2.1.17). Catalysed by enoyl-CoA hydratase: GSTUM_00004475001.
trans-Dec-2-enoyl-CoA => Decanoyl-CoA. Decanoyl-CoA + NADP+ <=> trans-Dec-2-enoyl-CoA + NADPH + H+ (R04753, EC 1.3.1.38). Catalysed by mitochondrial enoyl-[acyl-carrier protein] reductase / trans-2-enoyl-CoA reductase: GSTUM_00004457001.
(S)-3-Hydroxydodecanoyl-CoA <=> 2-trans-Dodecenoyl-CoA. (S)-3-Hydroxydodecanoyl-CoA <=> 2-trans-Dodecenoyl-CoA + H2O (R04170, EC 4.2.1.17). Catalysed by enoyl-CoA hydratase: GSTUM_00004475001.
2-trans-Dodecenoyl-CoA => Lauroyl-CoA. Lauroyl-CoA + NADP+ <=> 2-trans-Dodecenoyl-CoA + NADPH + H+ (R03856, EC 1.3.1.38). Catalysed by mitochondrial enoyl-[acyl-carrier protein] reductase / trans-2-enoyl-CoA reductase: GSTUM_00004457001.
(S)-3-Hydroxytetradecanoyl-CoA <=> trans-Tetradec-2-enoyl-CoA. (S)-3-Hydroxytetradecanoyl-CoA <=> trans-Tetradec-2-enoyl-CoA + H2O (R04740, EC 4.2.1.17). Catalysed by enoyl-CoA hydratase: GSTUM_00004475001.
trans-Tetradec-2-enoyl-CoA => Tetradecanoyl-CoA. Tetradecanoyl-CoA + NADP+ <=> trans-Tetradec-2-enoyl-CoA + NADPH + H+ (R03989, EC 1.3.1.38). Catalysed by mitochondrial enoyl-[acyl-carrier protein] reductase / trans-2-enoyl-CoA reductase: GSTUM_00004457001.
(S)-3-Hydroxyhexadecanoyl-CoA <=> trans-Hexadec-2-enoyl-CoA. (S)-3-Hydroxyhexadecanoyl-CoA <=> trans-Hexadec-2-enoyl-CoA + H2O (R04738, EC 4.2.1.17). Catalysed by enoyl-CoA hydratase: GSTUM_00004475001.
trans-Hexadec-2-enoyl-CoA => Palmitoyl-CoA. Palmitoyl-CoA + NADP+ <=> trans-Hexadec-2-enoyl-CoA + NADPH + H+ (R01278, EC 1.3.1.38). Catalysed by mitochondrial enoyl-[acyl-carrier protein] reductase / trans-2-enoyl-CoA reductase: GSTUM_00004457001.
Palmitoyl-CoA => Hexadecanoic acid. Palmitoyl-CoA + H2O <=> CoA + Hexadecanoic acid (R01274, EC 3.1.2.22). Catalysed by palmitoyl-protein thioesterase: GSTUM_00009440001.
Malonyl-CoA + Very-long-chain acyl-CoA => Very-long-chain 3-oxoacyl-CoA. Very-long-chain acyl-CoA + Malonyl-CoA <=> Very-long-chain 3-oxoacyl-CoA + CO2 + CoA (R10825, EC 2.3.1.199). Catalysed by fatty acid elongase 3: GSTUM_00003835001.
Very-long-chain 3-oxoacyl-CoA => Very-long-chain (3R)-3-hydroxyacyl-CoA. Very-long-chain (3R)-3-hydroxyacyl-CoA + NADP+ <=> Very-long-chain 3-oxoacyl-CoA + NADPH + H+ (R10826, EC 1.1.1.330). Catalysed by 17beta-estradiol 17-dehydrogenase / very-long-chain 3-oxoacyl-CoA reductase: GSTUM_00006244001, GSTUM_00010871001.
Very-long-chain (3R)-3-hydroxyacyl-CoA => Very-long-chain trans-2,3-dehydroacyl-CoA. Very-long-chain (3R)-3-hydroxyacyl-CoA <=> Very-long-chain trans-2,3-dehydroacyl-CoA + H2O (R10827, EC 4.2.1.134). Catalysed by very-long-chain (3R)-3-hydroxyacyl-CoA dehydratase: GSTUM_00009842001.
Very-long-chain trans-2,3-dehydroacyl-CoA => Long-chain acyl-CoA. Very-long-chain acyl-CoA + NADP+ <=> Very-long-chain trans-2,3-dehydroacyl-CoA + NADPH + H+ (R10828, EC 1.3.1.93). Catalysed by very-long-chain enoyl-CoA reductase: GSTUM_00001911001.

## Modules complete in this genome
Fatty acid elongation in endoplasmic reticulum (M00415)
